A KEGG organism pathway
Organism: Zoogloeaceae bacteirum Par-f-2 (Prokaryotes > Bacteria > Betaproteobacteria > unclassified Zoogloeaceae)
Genes are placed on KEGG's reference pathway by orthology. The organism may not use every step.

Reaction sequence 1 (genes listed for only part of it)
Step 1: D-Glyceraldehyde 3-phosphate + Pyruvate <=> 1-Deoxy-D-xylulose 5-phosphate. Pyruvate + D-Glyceraldehyde 3-phosphate <=> 1-Deoxy-D-xylulose 5-phosphate + CO2 (R05636, EC 2.2.1.7). Catalysed by 1-deoxy-D-xylulose-5-phosphate synthase: C3497_03835.
Step 2: 1-Deoxy-D-xylulose 5-phosphate => 2-C-Methyl-D-erythritol 4-phosphate. 2-C-Methyl-D-erythritol 4-phosphate + NADP+ <=> 1-Deoxy-D-xylulose 5-phosphate + NADPH + H+ (R05688, EC 1.1.1.267). Catalysed by 1-deoxy-D-xylulose-5-phosphate reductoisomerase: C3497_07345.
Step 3: 2-C-Methyl-D-erythritol 4-phosphate => 4-(Cytidine 5'-diphospho)-2-C-methyl-D-erythritol. 2-C-Methyl-D-erythritol 4-phosphate + CTP <=> 4-(Cytidine 5'-diphospho)-2-C-methyl-D-erythritol + Diphosphate (R05633, EC 2.7.7.60). Catalysed by 2-C-methyl-D-erythritol 4-phosphate cytidylyltransferase: C3497_06530.
Step 4: 4-(Cytidine 5'-diphospho)-2-C-methyl-D-erythritol => 2-Phospho-4-(cytidine 5'-diphospho)-2-C-methyl-D-erythritol. 4-(Cytidine 5'-diphospho)-2-C-methyl-D-erythritol + ATP <=> 2-Phospho-4-(cytidine 5'-diphospho)-2-C-methyl-D-erythritol + ADP (R05634, EC 2.7.1.148). Catalysed by 4-diphosphocytidyl-2-C-methyl-D-erythritol kinase: C3497_02550.
Step 5: 2-Phospho-4-(cytidine 5'-diphospho)-2-C-methyl-D-erythritol => 2-C-Methyl-D-erythritol 2,4-cyclodiphosphate. 2-Phospho-4-(cytidine 5'-diphospho)-2-C-methyl-D-erythritol <=> 2-C-Methyl-D-erythritol 2,4-cyclodiphosphate + CMP (R05637, EC 4.6.1.12). Catalysed by 2-C-methyl-D-erythritol 2,4-cyclodiphosphate synthase: C3497_06535.
Step 6: 2-C-Methyl-D-erythritol 2,4-cyclodiphosphate => 1-Hydroxy-2-methyl-2-butenyl 4-diphosphate. 2-C-Methyl-D-erythritol 2,4-cyclodiphosphate + 2 Reduced ferredoxin <=> 1-Hydroxy-2-methyl-2-butenyl 4-diphosphate + H2O + 2 Oxidized ferredoxin (R08689, EC 1.17.7.1). Catalysed by (E)-4-hydroxy-3-methylbut-2-enyl-diphosphate synthase: ispG (C3497_02785). Alternatively: 1-Hydroxy-2-methyl-2-butenyl 4-diphosphate + H2O + Oxidized flavodoxin <=> 2-C-Methyl-D-erythritol 2,4-cyclodiphosphate + Reduced flavodoxin (R10859, EC 1.17.7.3). Catalysed by (E)-4-hydroxy-3-methylbut-2-enyl-diphosphate synthase: ispG.
Step 7: 1-Hydroxy-2-methyl-2-butenyl 4-diphosphate => Isopentenyl diphosphate. 1-Hydroxy-2-methyl-2-butenyl 4-diphosphate + 2 Reduced ferredoxin + 2 H+ <=> Isopentenyl diphosphate + 2 Oxidized ferredoxin + H2O (R05884, EC 1.17.7.4). Catalysed by 4-hydroxy-3-methylbut-2-en-1-yl diphosphate reductase: C3497_03855.
Step 8: Isopentenyl diphosphate <=> Dimethylallyl diphosphate. Reaction R01123. No gene is listed for this step.

Reaction sequence 2 (genes listed for only part of it)
Step 1: Dimethylallyl diphosphate + Isopentenyl diphosphate => Geranyl diphosphate. Dimethylallyl diphosphate + Isopentenyl diphosphate <=> Diphosphate + Geranyl diphosphate (R01658, EC 2.5.1.1). Catalysed by farnesyl diphosphate synthase: C3497_03840.
Step 2: Geranyl diphosphate + Isopentenyl diphosphate => trans,trans-Farnesyl diphosphate. Geranyl diphosphate + Isopentenyl diphosphate <=> Diphosphate + trans,trans-Farnesyl diphosphate (R02003, EC 2.5.1.10). Catalysed by farnesyl diphosphate synthase: C3497_03840.
Step 3: trans,trans-Farnesyl diphosphate + Isopentenyl diphosphate => Geranylgeranyl diphosphate. Reaction R02061. No gene is listed for this step.

Further reactions
- Acetyl-CoA <=> Acetoacetyl-CoA. 2 Acetyl-CoA <=> CoA + Acetoacetyl-CoA (R00238, EC 2.3.1.9). Catalysed by acetyl-CoA C-acetyltransferase: C3497_01080, C3497_08480, C3497_00160.
- trans-Anhydromevalonate 5-phosphate => Isopentenyl phosphate. trans-Anhydromevalonate 5-phosphate <=> Isopentenyl phosphate + CO2 (R12895, EC 4.1.1.126). Catalysed by flavin prenyltransferase: C3497_13350.
- 1-Hydroxy-2-methyl-2-butenyl 4-diphosphate => Dimethylallyl diphosphate. Dimethylallyl diphosphate + 2 Oxidized ferredoxin + H2O <=> 1-Hydroxy-2-methyl-2-butenyl 4-diphosphate + 2 Reduced ferredoxin + 2 H+ (R08210, EC 1.17.7.4). Catalysed by 4-hydroxy-3-methylbut-2-en-1-yl diphosphate reductase: C3497_03855.
- trans,trans-Farnesyl diphosphate => di-trans,poly-cis-Undecaprenyl diphosphate. trans,trans-Farnesyl diphosphate + 8 Isopentenyl diphosphate <=> di-trans,poly-cis-Undecaprenyl diphosphate + 8 Diphosphate (R06447, EC 2.5.1.31). Catalysed by undecaprenyl diphosphate synthase: uppS (C3497_07355).
- trans,trans-Farnesyl diphosphate => all-trans-Octaprenyl diphosphate. trans,trans-Farnesyl diphosphate + 5 Isopentenyl diphosphate <=> all-trans-Octaprenyl diphosphate + 5 Diphosphate (R09248, EC 2.5.1.90). Catalysed by octaprenyl-diphosphate synthase: C3497_04880.
- S-Farnesyl protein => Protein C-terminal S-farnesyl-L-cysteine. S-Farnesyl protein + H2O <=> Protein C-terminal S-farnesyl-L-cysteine + Peptide (R09845, EC 3.4.24.84). Catalysed by STE24 endopeptidase: C3497_08455.

Compounds on the reference map, across all species
Pyruvate; Acetyl-CoA; D-Glyceraldehyde 3-phosphate; Isopentenyl diphosphate; Dimethylallyl diphosphate; Acetoacetyl-CoA; Geranyl diphosphate; Geranylgeranyl diphosphate; (S)-3-Hydroxy-3-methylglutaryl-CoA; (R)-Mevalonate; trans,trans-Farnesyl diphosphate; (R)-5-Phosphomevalonate; (2E,6E)-Farnesol; (R)-5-Diphosphomevalonate; all-trans-Hexaprenyl diphosphate; cis-1,4-Polyisoprene; 2-trans,6-trans-Farnesal; all-trans-Nonaprenyl diphosphate; all-trans-Octaprenyl diphosphate; all-trans-Heptaprenyl diphosphate; Protein C-terminal S-farnesyl-L-cysteine; di-trans,poly-cis-Undecaprenyl diphosphate; Protein C-terminal S-farnesyl-L-cysteine methyl ester; Phytyl diphosphate; ditrans,polycis-Polyprenyl diphosphate; Polyprenol; 2-C-Methyl-D-erythritol 4-phosphate; 4-(Cytidine 5'-diphospho)-2-C-methyl-D-erythritol; 2-Phospho-4-(cytidine 5'-diphospho)-2-C-methyl-D-erythritol; 1-Deoxy-D-xylulose 5-phosphate; 2-C-Methyl-D-erythritol 2,4-cyclodiphosphate; 1-Hydroxy-2-methyl-2-butenyl 4-diphosphate; Isoprene; 2-cis,6-trans-Farnesyl diphosphate; all-trans-Decaprenyl diphosphate; trans,octacis-Decaprenyl diphosphate; Farnesylcysteine; 2-cis,6-cis-Farnesyl diphosphate; tritrans,heptacis-Undecaprenyl diphosphate; trans,polycis-Polyprenyl diphosphate; S-Farnesyl protein; trans,trans-Farnesyl phosphate; Isopentenyl phosphate; (R)-Mevalonate 3-phosphate; (R)-Mevalonate 3,5-bisphosphate; trans-Anhydromevalonate 5-phosphate

The pathway described above: Terpenoid backbone biosynthesis - Zoogloeaceae bacteirum Par-f-2
KEGG pathway zpa00900
Class: Metabolism > Metabolism of terpenoids and polyketides

Terpenoids, also known as isoprenoids, are a large class of natural products consisting of isoprene (C5) units. There are two biosynthetic pathways, the mevalonate pathway and the non-mevalonate pathway or the MEP/DOXP pathway, for the terpenoid building blocks: isopentenyl diphosphate (IPP) and dimethylallyl diphosphate (DMAPP). The action of prenyltransferases then generates higher-order building blocks: geranyl diphosphate (GPP), farsenyl diphosphate (FPP), and geranylgeranyl diphosphate (GGPP), which are the precursors of monoterpenoids (C10), sesquiterpenoids (C15), and diterpenoids (C20), respectively. Condensation of these building blocks gives rise to the precursors of sterols (C30) and carotenoids (C40). The MEP/DOXP pathway is absent in higher animals and fungi, but in green plants the MEP/DOXP and mevalonate pathways co-exist in separate cellular compartments. The MEP/DOXP pathway, operating in the plastids, is responsible for the formation of essential oil monoterpenes and linalyl acetate, some sesquiterpenes, diterpenes, and carotenoids and phytol. The mevalonate pathway, operating in the cytosol, gives rise to triterpenes, sterols, and most sesquiterpenes.

Related pathways
- Glycolysis / Gluconeogenesis; Ubiquinone and other terpenoid-quinone biosynthesis; Cysteine and methionine metabolism; Carotenoid biosynthesis
